Organism: Kalanchoe fedtschenkoi. Proteins placed by automatic annotation (unreviewed entries).

Sub-pathway: 5-amino-6-(D-ribitylamino)uracil from GTP
Step 1 of 4: GTP cyclohydrolase II (EC 3.5.4.25). Genes: Kaladp0047s0105.v1.1 (A0A7N0TWW5), Kaladp0607s0032.v1.1 (A0A7N0VF20), Kaladp0058s0645.v1.1 (A0A7N1A0Z8)
  GTP + 4 H2O = 2,5-diamino-6-hydroxy-4-(5-phosphoribosylamino)-pyrimidine + formate + 2 phosphate + 3 H(+) [RHEA:23704]
Step 3 of 4: 5-amino-6-(5-phosphoribosylamino)uracil reductase (EC 1.1.1.193). Genes: Kaladp0868s0012.v1.1 (A0A7N0VGR2)
  5-amino-6-(5-phospho-D-ribitylamino)uracil + NADP(+) = 5-amino-6-(5-phospho-D-ribosylamino)uracil + NADPH + H(+) [RHEA:17845]
  5-amino-6-(5-phospho-D-ribosylamino)uracil + H2O = 5,6-diaminouracil + D-ribose 5-phosphate [RHEA:55020]
  2,5-diamino-6-hydroxy-4-(5-phosphoribosylamino)-pyrimidine + H2O = 2,5,6-triamino-4-hydroxypyrimidine + D-ribose 5-phosphate [RHEA:23436]
Step 3 of 4. Genes: Kaladp0868s0012.v1.1 (A0A7N0VIA5)
  5-amino-6-(5-phospho-D-ribosylamino)uracil + H2O = 5,6-diaminouracil + D-ribose 5-phosphate [RHEA:55020]
  2,5-diamino-6-hydroxy-4-(5-phosphoribosylamino)-pyrimidine + H2O = 2,5,6-triamino-4-hydroxypyrimidine + D-ribose 5-phosphate [RHEA:23436]

Sub-pathway: riboflavin from 2-hydroxy-3-oxobutyl phosphate and 5-amino-6-(D-ribitylamino)uracil
Step 1 of 2: 6,7-dimethyl-8-ribityllumazine synthase (EC 2.5.1.78). Genes: Kaladp0028s0005.v1.1 (A0A7N0T9X4), Kaladp0035s0021.v1.1 (A0A7N0ZU90)
  (2S)-2-hydroxy-3-oxobutyl phosphate + 5-amino-6-(D-ribitylamino)uracil = 6,7-dimethyl-8-(1-D-ribityl)lumazine + phosphate + 2 H2O + H(+) [RHEA:26152]

Not placed at a step:
Other members. Genes: Kaladp0093s0024.v1.1 (A0A7N0UZJ6)

Pathway: riboflavin biosynthesis (cofactor biosynthesis) in Kalanchoe fedtschenkoi.
